Organism: Coffea canephora
Source: MapMan bin assignment (PLAZA 5.0)

Cytosolic (21):
Cc06_g10760, Cc11_g16510, Cc01_g12910, Cc08_g15060, Cc05_g16360, Cc05_g03150, Cc05_g15430, Cc08_g09990, Cc04_g09680, Cc02_g32580, Cc06_g15190, Cc09_g08630, Cc06_g05320, Cc02_g07810, Cc05_g16350, Cc11_g00340, Cc11_g00360, Cc07_g00460, Cc01_g00290, Cc09_g01150, Cc02_g04720

Methylglyoxal degradation (7):
Cc01_g10500, Cc02_g05100, Cc03_g12120, Cc06_g07030, Cc06_g10140, Cc07_g12660, Cc09_g01570

MapMan bin: Cellular respiration > glycolysis
Identifier: 2.1
Parent bin: Cellular respiration
Child terms with annotated genes: Cellular respiration > glycolysis > cytosolic glycolysis (21); Cellular respiration > glycolysis > methylglyoxal degradation (7)
